Organism: Escovopsis weberi. Proteins placed by automatic annotation (unreviewed entries).

Sub-pathway: D-ribose 5-phosphate from D-ribulose 5-phosphate (non-oxidative stage)
Step 1 of 1: ribose-5-phosphate isomerase (EC 5.3.1.6). Genes: ESCO_006833 (A0A0M9VV72)
  aldehydo-D-ribose 5-phosphate = D-ribulose 5-phosphate [RHEA:14657]

Sub-pathway: D-glyceraldehyde 3-phosphate and beta-D-fructose 6-phosphate from D-ribose 5-phosphate and D-xylulose 5-phosphate (non-oxidative stage)
Step 2 of 3: transaldolase (EC 2.2.1.2). Genes: ESCO_004178 (A0A0N0RTT7)
  D-sedoheptulose 7-phosphate + D-glyceraldehyde 3-phosphate = D-erythrose 4-phosphate + beta-D-fructose 6-phosphate [RHEA:17053]

Sub-pathway: D-ribulose 5-phosphate from D-glucose 6-phosphate (oxidative stage)
Step 1 of 3: glucose-6-phosphate dehydrogenase (NADP(+)) (EC 1.1.1.49); glucose-6-phosphate dehydrogenase [NAD(P)(+)] (EC 1.1.1.363). Genes: ESCO_004241 (A0A0M8N5J7)
  D-glucose 6-phosphate + NADP(+) = 6-phospho-D-glucono-1,5-lactone + NADPH + H(+) [RHEA:15841]
Step 2 of 3: 6-phosphogluconolactonase (EC 3.1.1.31). Genes: ESCO_005986 (A0A0M9VRW7)
  6-phospho-D-glucono-1,5-lactone + H2O = 6-phospho-D-gluconate + H(+) [RHEA:12556]
Step 3 of 3: phosphogluconate dehydrogenase (NADP(+)-dependent, decarboxylating) (EC 1.1.1.44). Genes: ESCO_004324 (A0A0M8N5D2)
  6-phospho-D-gluconate + NADP(+) = D-ribulose 5-phosphate + CO2 + NADPH [RHEA:10116]

Sub-pathway: D-xylulose 5-phosphate from D-ribulose 5-phosphate (non-oxidative stage)
Step 1 of 1: ribulose-phosphate 3-epimerase (EC 5.1.3.1). Genes: ESCO_004690 (A0A0M8MRA1)
  D-ribulose 5-phosphate = D-xylulose 5-phosphate [RHEA:13677]

Pathway: pentose phosphate pathway (carbohydrate degradation) in Escovopsis weberi.
